Hexose metabolism in Caballeronia terrestris

Class: Carbohydrate metabolism. Proteins placed by automatic annotation (unreviewed entries).

Member: aldose 1-epimerase (EC 5.1.3.3). Genes: AWB67_00285 (A0A158F2Q5)
  alpha-D-glucose = beta-D-glucose [RHEA:10264]
